A KEGG organism pathway
Organism: Streptomyces okerensis (Prokaryotes > Bacteria > Actinomycetota > Streptomyces)
Derived from the reference map by orthology, which does not show that the pathway is active here.
Only part of this genome's gene assignments is listed here.

[Reaction sequence 1 (genes listed for only part of it)]
Step 1: Sulfate <=> Adenylyl sulfate. ATP + Sulfate <=> Diphosphate + Adenylyl sulfate (R00529, EC 2.7.7.4). Catalysed by sulfate adenylyltransferase subunit 2: cysD (ACE1N8_28850).
Step 2: Adenylyl sulfate => 3'-Phosphoadenylyl sulfate. ATP + Adenylyl sulfate <=> ADP + 3'-Phosphoadenylyl sulfate (R00509, EC 2.7.1.25). Catalysed by adenylylsulfate kinase: cysC (ACE1N8_28855).
Step 3: 3'-Phosphoadenylyl sulfate => Sulfite. Thioredoxin + 3'-Phosphoadenylyl sulfate <=> Thioredoxin disulfide + Sulfite + Adenosine 3',5'-bisphosphate (R02021, EC 1.8.4.8). Catalysed by phosphoadenosine phosphosulfate reductase: ACE1N8_28860.
Step 4: Sulfite <=> Hydrogen sulfide. Reaction R00858 or R00859.

[Reaction sequence 2]
Step 1: L-Serine => O-Acetyl-L-serine. L-Serine + Acetyl-CoA <=> O-Acetyl-L-serine + CoA (R00586, EC 2.3.1.30). Catalysed by serine O-acetyltransferase: epsC (ACE1N8_02220).
Step 2: O-Acetyl-L-serine + Hydrogen sulfide => L-Cysteine. O-Acetyl-L-serine + Hydrogen sulfide <=> L-Cysteine + Acetate (R00897, EC 2.5.1.47). Catalysed by cysteine synthase: ACE1N8_04150.

This pathway is Sulfur metabolism - Streptomyces okerensis.
KEGG pathway soke00920
Class: Metabolism > Energy metabolism

[Modules complete in this genome]
  Cysteine biosynthesis, serine => cysteine (M00021)
  Assimilatory sulfate reduction, sulfate => H2S (M00176)
